L-isoleucine biosynthesis in Zasmidium cellare ATCC 36951

Class: Amino-acid biosynthesis. Proteins placed by automatic annotation (unreviewed entries).

Sub-pathway: 2-oxobutanoate from L-threonine
Step 1 of 1: threonine ammonia-lyase (EC 4.3.1.19). Genes: M409DRAFT_62953 (A0A6A6CYC9)
  L-threonine = 2-oxobutanoate + NH4(+) [RHEA:22108]

Sub-pathway: L-isoleucine from 2-oxobutanoate
Step 1 of 4: acetolactate synthase (EC 2.2.1.6). Genes: M409DRAFT_53917 (A0A6A6CPD3), M409DRAFT_63927 (A0A6A6CYC6)
  2 pyruvate + H(+) = (2S)-2-acetolactate + CO2 [RHEA:25249]
Step 2 of 4: ketol-acid reductoisomerase (NADP(+)) (EC 1.1.1.86); ketol-acid reductoisomerase [NAD(P)(+)] (EC 1.1.1.383). Genes: M409DRAFT_57149 (A0A6A6C929)
  (2R)-2,3-dihydroxy-3-methylbutanoate + NADP(+) = (2S)-2-acetolactate + NADPH + H(+) [RHEA:22068]
  (2R,3R)-2,3-dihydroxy-3-methylpentanoate + NADP(+) = (S)-2-ethyl-2-hydroxy-3-oxobutanoate + NADPH + H(+) [RHEA:13493]
Step 3 of 4: dihydroxy-acid dehydratase (EC 4.2.1.9). Genes: M409DRAFT_68573 (A0A6A6CCW2), M409DRAFT_53071 (A0A6A6CMW9)
  (2R,3R)-2,3-dihydroxy-3-methylpentanoate = (S)-3-methyl-2-oxopentanoate + H2O [RHEA:27694]
  (2R)-2,3-dihydroxy-3-methylbutanoate = 3-methyl-2-oxobutanoate + H2O [RHEA:24809]

Not placed at a step:
Other members. Genes: M409DRAFT_23027 (A0A6A6CK56)
